A KEGG organism pathway
Organism: Flagellimonas maritima (Prokaryotes > Bacteria > Bacteroidota > Flagellimonas)
Projected from a reference pathway through KEGG orthologs, so not all of it need apply to this organism.

Genes:
HME9304_00783: Protein translocase subunit SecY [K03076]
HME9304_02481: hypothetical protein [K03073]
HME9304_00979: hypothetical protein [K03075]
HME9304_00561: Protein translocase subunit SecD [K12257]
HME9304_00429: UPF0092 membrane protein [K03210]
HME9304_02640: Membrane protein insertase YidC [K03217]
HME9304_00366: Protein translocase subunit SecA [K03070; EC 7.4.2.8]
HME9304_00758: Signal recognition particle protein [K03106; EC 3.6.5.4]
HME9304_02534: Signal recognition particle receptor FtsY [K03110]
HME9304_01532: Sec-independent protein translocase protein TatA [K03116]
HME9304_02384: Sec-independent protein translocase protein TatA [K03116]
HME9304_00355: Sec-independent protein translocase protein TatC [K03118]
lepB (HME9304_00303): Signal peptidase I [K03100; EC 3.4.21.89]
lspA (HME9304_01266): Signal peptidase II [K03101; EC 3.4.23.36]

The pathway described above: Protein export - Flagellimonas maritima
KEGG pathway spon03060
Class: Genetic Information Processing > Folding, sorting and degradation

The protein export is the active transport of proteins from the cytoplasm to the exterior of the cell, or to the periplasmic compartment in Gram-negative bacteria. The sec dependent pathway is the general protein export system that transports newly synthesized proteins into or across the cell membrane. The translocation channel is formed from a conserved trimeric membrane protein complex, called the Sec61/SecY complex. The twin-arginine translocation (Tat) pathway is another protein transport system that transports folded proteins in bacteria, archaea, and chloroplasts. Many Tat systems comprise three functionally different membrane proteins, TatA, TatB, and TatC, but TatA and TatE seem to have overlapping functions, with TatA having by far the more important role.
